Klebsiella pneumoniae E16KP0290

Carbohydrate-active enzymes of this genome, by CAZy family (locus or protein name [GenBank protein]).
Taxonomy ID: 573
Lineage: cellular organisms; Bacteria; Pseudomonadati; Pseudomonadota; Gammaproteobacteria; Enterobacterales; Enterobacteriaceae; Klebsiella; complex; Klebsiella pneumoniae
Glycoside Hydrolases (GH) in 65 proteins; GlycosylTransferases (GT) in 45 proteins; Polysaccharide Lyases (PL) in 1 proteins; Carbohydrate Esterases (CE) in 5 proteins; Carbohydrate-Binding Modules (CBM) in 11 proteins

GH1
  HJX52_06895 [QJO07376.1]
  HJX52_12255 [QJO08340.1]
  HJX52_05620 [QJO07142.1]
  HJX52_08450 (AscB) [QJO07664.1]
  HJX52_05705 [QJO07159.1]
  HJX52_04695 [QJO06965.1]
  HJX52_17585 [QJO09319.1]
  HJX52_03965 [QJO06844.1]
GH2
  HJX52_14100 [QJO08677.1]
  HJX52_03105 (EbgA) [QJO06688.1]
GH3
  HJX52_16265 (NagZ) [QJO09080.1]
  HJX52_08490 (BglX) [QJO07672.1]
GH4
  HJX52_15530 [QJO08943.1]
  HJX52_00480 [QJO06191.1]
  HJX52_15165 [QJO08875.1]
  HJX52_24365 [QJO10552.1]
  HJX52_13645 [QJO08594.1]
  HJX52_00105 [QJO06124.1]
  HJX52_23620 [QJO10417.1]
GH5+CBM35
  HJX52_05615 [QJO07141.1]
GH8
  HJX52_01205 (BcsB) (fragment) [QJO06328.1]
  HJX52_01170 [QJO06322.1]
GH13
  HJX52_00905 [QJO06271.1]
  HJX52_12890 [QJO08460.1]
  HJX52_09790 (AmyA) [QJO07902.1]
  HJX52_23610 (TreC) [QJO10415.1]
GH18
  HJX52_15700 [QJO08976.1]
GH23
  HJX52_22525 (SltY) [QJO10221.1]
  HJX52_10410 (EmtA) [QJO08015.1]
  HJX52_03680 (MltC) [QJO06790.1]
  HJX52_06605 (MltF) [QJO07320.1]
  HJX52_24675 [QJO10612.1]
GH23+CBM50+CBM50
  HJX52_21265 (MltD) [QJO09994.1]
GH24
  HJX52_19740 [QJO09709.1]
GH31
  HJX52_00470 (YicI) [QJO06189.1]
  HJX52_17560 [QJO09314.1]
GH32
  HJX52_19395 [QJO09644.1]
  HJX52_04635 [QJO10966.1]
GH33
  HJX52_13975 [QJO08655.1]
GH36
  HJX52_25910 [QJO10829.1]
GH37
  HJX52_01270 (TreF) [QJO06339.1]
  HJX52_10420 [QJO08017.1]
GH42
  HJX52_20190 [QJO09791.1]
  HJX52_23815 [QJO10454.1]
GH43
  HJX52_21855 [QJO10093.1]
GH43+CBM91
  HJX52_23205 [QJO10341.1]
GH53
  HJX52_20195 [QJO09792.1]
GH63
  HJX52_03080 (YgjK) [QJO06683.1]
GH77
  HJX52_01700 (MalQ) [QJO06423.1]
GH102
  HJX52_05055 (MltA) [QJO07033.1]
GH103
  HJX52_05795 (MltB) [QJO07177.1]
GH105
  HJX52_09955 [QJO07929.1]
GH186
  HJX52_16480 (MdoG) [QJO09117.1]
  HJX52_12345 [QJO08358.1]
GHnc
  HJX52_09445 [QJO07843.1]
  HJX52_28170 [QJO11472.1]
  HJX52_28430 [QJO11526.1]
  HJX52_15220 [QJO08886.1]
  HJX52_00910 [QJO06272.1]
  HJX52_16310 (YceG) [QJO09088.1]
GT1
  HJX52_26555 (IroB) [QJO11202.1]
GT2
  HJX52_08870 [QJO07744.1]
  HJX52_00715 [QJO06236.1]
  HJX52_08880 [QJO07746.1]
  HJX52_00780 [QJO06249.1]
  HJX52_16475 (MdoH) [QJO09116.1]
  HJX52_08860 [QJO07742.1]
  HJX52_01200 (BcsA) [QJO10929.1]
  HJX52_00705 [QJO06234.1]
  HJX52_24305 (PgaC) [QJO10540.1]
  HJX52_01150 (BcsA) [QJO06318.1]
  HJX52_01390 (ArnC) [QJO06363.1]
  HJX52_00740 [QJO06241.1]
GT4
  HJX52_08770 [QJO07725.1]
  HJX52_00750 [QJO06243.1]
  HJX52_08765 [QJO07724.1]
  HJX52_00725 [QJO06238.1]
  HJX52_08865 [QJO07743.1]
  HJX52_00720 [QJO06237.1]
GT4+GT2
  HJX52_23280 [QJO10354.1]
GT5
  HJX52_01650 (GlgA) [QJO06413.1]
GT9
  HJX52_00730 (RfaQ) [QJO06239.1]
  HJX52_00755 (RfaC) [QJO06244.1]
  HJX52_00760 (RfaF) [QJO06245.1]
GT19
  HJX52_21420 (LpxB) [QJO10017.1]
GT20
  HJX52_09940 (OtsA) [QJO07926.1]
GT26
  HJX52_25445 (RffM) [QJO10744.1]
GT28
  HJX52_21955 (MurG) [QJO10113.1]
GT30
  HJX52_00710 (WaaA) [QJO06235.1]
GT35
  HJX52_01695 (MalP) [QJO06422.1]
  HJX52_01655 (GlgP) [QJO06414.1]
GT51
  HJX52_02535 (MtgA) [QJO06584.1]
  HJX52_21575 (MrcB) [QJO10046.1]
  HJX52_06770 (PbpC) [QJO07351.1]
  HJX52_01795 (MrcA) [QJO06442.1]
GT56
  HJX52_25455 [QJO10746.1]
GT83
  HJX52_01405 (ArnT) [QJO06366.1]
GT111+GT8
  HJX52_08850 [QJO07740.1]
GT119
  HJX52_21960 (FtsW) [QJO10114.1]
  HJX52_18530 (MrdB) [QJO09479.1]
GT120
  HJX52_25450 (WzyE) [QJO10745.1]
GT121
  HJX52_00745 [QJO06242.1]
GTnc
  HJX52_08775 [QJO07726.1]
PL22
  HJX52_04600 [QJO06948.1]
CE4
  HJX52_13160 (PuuE) [QJO08508.1]
CE4+GH153
  HJX52_24300 (PgaB) [QJO10539.1]
CE8
  HJX52_17895 [QJO09380.1]
CE9
  HJX52_18370 (NagA) [QJO09457.1]
CE11
  HJX52_21925 (LpxC) [QJO10107.1]
CBM34+GH13
  HJX52_20645 (MalZ) [QJO09880.1]
CBM41+CBM48+GH13
  HJX52_21595 (PulA) [QJO10049.1]
CBM48+GH13
  HJX52_01640 (GlgX) [QJO06411.1]
  HJX52_01635 (GlgB) [QJO06410.1]
CBM50
  HJX52_04040 [QJO06857.1]
  HJX52_10045 (MepM) [QJO07947.1]
  HJX52_05380 (NlpD) [QJO07095.1]